Organism: Calamus simplicifolius
Source: MapMan bin assignment (PLAZA 5.0)

Genes assigned to this bin (1):
- CALSI_Maker00025983

MapMan bin: Cell cycle organisation > organelle division > plastid division > peptidoglycan system > UDP-N-acetylmuramic acid formation > enzyme MurB
Identifier: 13.6.1.8.1.2
Parent bin: Cell cycle organisation > organelle division > plastid division > peptidoglycan system > UDP-N-acetylmuramic acid formation
